Organism: Daucus carota
Source: MapMan bin assignment (PLAZA 5.0)

Genes assigned to this bin (10):
DCAR_001934, DCAR_024733, DCAR_012398, DCAR_029450, DCAR_003346, DCAR_022522, DCAR_009467, DCAR_031935, DCAR_000309, DCAR_020158

MapMan bin: Protein homeostasis > autophagy > phagophore expansion > membrane shuttling > ATG9-2-18 membrane-recruiting complex > component ATG18
Identifier: 19.3.3.5.1.3
Parent bin: Protein homeostasis > autophagy > phagophore expansion > membrane shuttling > ATG9-2-18 membrane-recruiting complex
